EMBL GEMs Caminibacter mediatlanticus TB 2: Reactions with no subsystem
Organism: Caminibacter mediatlanticus TB 2
5 reactions and 2 genes.

1. IMP cyclohydrolase, EC 3.5.4.10
   5-Formamido-1-(5-phospho-D-ribosyl)imidazole-4-carboxamide → H2O + IMP  (cytosol)
   Genes: WP_007474405.1

2. KDOCT, EC 2.7.7.38
   CTP + 3-Deoxy-D-manno-2-octulosonate → CMP-3-deoxy-D-manno-octulosonate + Diphosphate  (cytosol)
   Genes: WP_007474180.1

3. Pyruvate synthase
   CoA + Pyruvate + Ferredoxin (oxidized form 4:2) ⇌ Acetyl-CoA + CO2 + H+ + Ferredoxin (reduced form 4:2)  (cytosol)

4. SCYSSL
   2 Reduced glutathione + S-Sulfo-L-cysteine ⇌ L-Cysteine + Oxidized glutathione + H+ + Sulfite  (cytosol)

5. Biomass reaction
   0.000215957 10-Formyltetrahydrofolate + 0.497466 L-Alanine + 0.000215957 S-Adenosyl-L-methionine + 0.286451 L-Arginine + 0.233442 L-Asparagine + 0.233442 L-Aspartate + 52.4155 ATP + 0.00504062 Calcium + 0.00504062 Chloride + 0.000557809 CoA + 9.68419e-05 Co2+ + 0.129292 CTP + 0.000686609 Cu2+ + 0.0886878 L-Cysteine + 0.0253397 DATP + 0.0261638 DCTP + 0.0261638 DGTP + 0.0253397 DTTP + 0.000215957 FAD + 0.00650293 Fe2+ + 0.00756142 Fe3+ + 0.254849 L-Glutamine + 0.254849 L-Glutamate + 0.59329 Glycine + 0.208303 GTP + 47.0666 H2O + 0.0917461 L-Histidine + 0.281354 L-Isoleucine + 0.189029 Potassium + 0.436303 L-Leucine + 0.332324 L-Lysine + 0.148832 L-Methionine + 0.00840103 Magnesium + 0.000215957 5,10-Methylenetetrahydrofolate + 0.000669178 Mn2+ + 9.68419e-05 Menaquinol 8 + 0.00177318 NAD+ + 0.000432883 NADP+ + 0.179414 L-Phenylalanine + 0.214074 L-Proline + 0.000215957 Pyridoxal 5'-phosphate + 0.000215957 Riboflavin + 0.208977 L-Serine + 0.004201 Sulfate + 0.000215957 5,6,7,8-Tetrahydrofolate + 0.000215957 Thiamine diphosphate + 0.245675 L-Threonine + 0.0550478 L-Tryptophan + 0.133541 L-Tyrosine + 0.0968419 Undecaprenyl-diphospho-N-acetylmuramoyl-(N-acetylglucosamine)-L-ala-D-glu-meso-2,6-diaminopimeloyl-D-ala-D-ala + 0.139553 UTP + 0.409798 L-Valine + 0.000330231 Zinc → 52.2462 ADP + 52.2462 H+ + 52.242 Phosphate + 0.749462 Diphosphate  (cytosol)

Genes: WP_007474405.1, WP_007474180.1